A KEGG organism pathway
Organism: Eurytemora carolleeae (Eukaryotes > Animals > other Arthropods > Crustaceans)
The steps and any description are KEGG's general ones. This genome's genes are matched to them by orthology.

Reaction sequence 1
(1) GTP => Formamidopyrimidine nucleoside triphosphate. GTP + H2O <=> Formamidopyrimidine nucleoside triphosphate (R00428, EC 3.5.4.16). Catalysed by GTP cyclohydrolase IA: Pu (111704786).
(2) Formamidopyrimidine nucleoside triphosphate => 2,5-Diaminopyrimidine nucleoside triphosphate. Formamidopyrimidine nucleoside triphosphate + H2O <=> 2,5-Diaminopyrimidine nucleoside triphosphate + Formate (R05046, EC 3.5.4.16). Catalysed by GTP cyclohydrolase IA: Pu.
(3) 2,5-Diaminopyrimidine nucleoside triphosphate <=> 2,5-Diamino-6-(5'-triphosphoryl-3',4'-trihydroxy-2'-oxopentyl)-amino-4-oxopyrimidine (R05048, EC 3.5.4.16). Catalysed by GTP cyclohydrolase IA: Pu.
(4) 2,5-Diamino-6-(5'-triphosphoryl-3',4'-trihydroxy-2'-oxopentyl)-amino-4-oxopyrimidine => 7,8-Dihydroneopterin 3'-triphosphate. 7,8-Dihydroneopterin 3'-triphosphate + H2O <=> 2,5-Diamino-6-(5'-triphosphoryl-3',4'-trihydroxy-2'-oxopentyl)-amino-4-oxopyrimidine (R04639, EC 3.5.4.16). Catalysed by GTP cyclohydrolase IA: Pu.
(5) 7,8-Dihydroneopterin 3'-triphosphate => 6-Pyruvoyltetrahydropterin. 7,8-Dihydroneopterin 3'-triphosphate <=> 6-Pyruvoyltetrahydropterin + Triphosphate (R04286, EC 4.2.3.12). Catalysed by 6-pyruvoyltetrahydropterin/6-carboxytetrahydropterin synthase: purple (111712659).
(6) 6-Pyruvoyltetrahydropterin => Tetrahydrobiopterin. Tetrahydrobiopterin + 2 NADP+ <=> 6-Pyruvoyltetrahydropterin + 2 NADPH + 2 H+ (R08208, EC 1.1.1.153). Catalysed by sepiapterin reductase: 111706962.

Reaction sequence 2
(1) GTP => (8S)-3',8-Cyclo-7,8-dihydroguanosine 5'-triphosphate. GTP + S-Adenosyl-L-methionine + Reduced acceptor <=> (8S)-3',8-Cyclo-7,8-dihydroguanosine 5'-triphosphate + 5'-Deoxyadenosine + L-Methionine + Acceptor (R09394, EC 4.1.99.22). Catalysed by GTP 3',8-cyclase / cyclic pyranopterin monophosphate synthase: Mocs1 (111697688).
(2) (8S)-3',8-Cyclo-7,8-dihydroguanosine 5'-triphosphate => Precursor Z. (8S)-3',8-Cyclo-7,8-dihydroguanosine 5'-triphosphate + H2O <=> Precursor Z + Diphosphate (R11372, EC 4.6.1.17). Catalysed by GTP 3',8-cyclase / cyclic pyranopterin monophosphate synthase: Mocs1.
(3) Precursor Z => Molybdopterin. Precursor Z + 2 Thiocarboxy-[sulfur-carrier protein] <=> Molybdopterin + 2 Sulfur-carrier protein (R09395, EC 2.8.1.12). Catalysed by molybdopterin synthase catalytic subunit: Mocs2B (111706642).
(4) Molybdopterin => Adenylated molybdopterin. ATP + Molybdopterin <=> Diphosphate + Adenylated molybdopterin (R09726, EC 2.7.7.75). Catalysed by gephyrin: cin (111706479).
(5) Adenylated molybdopterin => Molybdoenzyme molybdenum cofactor. Adenylated molybdopterin + Molybdate <=> Molybdoenzyme molybdenum cofactor + AMP + H2O (R09735, EC 2.10.1.1). Catalysed by gephyrin: cin.

Reaction sequence 3 (genes listed for only part of it)
(1) GTP => Formamidopyrimidine nucleoside triphosphate. Reaction R00428 (Pu), as in step 1 of reaction sequence 1.
(2) Formamidopyrimidine nucleoside triphosphate => 2,5-Diaminopyrimidine nucleoside triphosphate. Reaction R05046 (Pu), as in step 2 of reaction sequence 1.
(3) 2,5-Diaminopyrimidine nucleoside triphosphate => 2,5-Diamino-6-(5'-triphosphoryl-3',4'-trihydroxy-2'-oxopentyl)-amino-4-oxopyrimidine. Reaction R05048 (Pu), as in step 3 of reaction sequence 1.
(4) 2,5-Diamino-6-(5'-triphosphoryl-3',4'-trihydroxy-2'-oxopentyl)-amino-4-oxopyrimidine => 7,8-Dihydroneopterin 3'-triphosphate. Reaction R04639 (Pu), as in step 4 of reaction sequence 1.
(5) 7,8-Dihydroneopterin 3'-triphosphate => Dihydroneopterin phosphate. Reaction R04638. No gene is listed for this step.
(6) Dihydroneopterin phosphate => 7,8-Dihydroneopterin. Reaction R04621. No gene is listed for this step.
- Alternative to steps 5-6: 7,8-Dihydroneopterin 3'-triphosphate => 7,8-Dihydroneopterin. 7,8-Dihydroneopterin 3'-triphosphate + 3 H2O <=> 7,8-Dihydroneopterin + 3 Orthophosphate (R04620, EC 3.1.3.1). Catalysed by alkaline phosphatase: 111699421, 111703938, 111711626.
(7) 7,8-Dihydroneopterin => 6-(Hydroxymethyl)-7,8-dihydropterin. Reaction R03504. No gene is listed for this step.
(8) 6-(Hydroxymethyl)-7,8-dihydropterin => 6-Hydroxymethyl-7,8-dihydropterin diphosphate. Reaction R03503. No gene is listed for this step.
(9) From the product of step 7: 6-(Hydroxymethyl)-7,8-dihydropterin => Dihydropteroate. Reaction R03066. No gene is listed for this step.
(10) From the product of step 8: 6-Hydroxymethyl-7,8-dihydropterin diphosphate => Dihydropteroate. Reaction R03067. No gene is listed for this step.
(11) Dihydropteroate => Dihydrofolate. ATP + Dihydropteroate + L-Glutamate <=> ADP + Orthophosphate + Dihydrofolate (R02237, EC 6.3.2.17). Catalysed by folylpolyglutamate synthase: 111715119.
(12) Dihydrofolate <=> Tetrahydrofolate. Tetrahydrofolate + NAD+ <=> Dihydrofolate + NADH + H+ (R00936, EC 1.5.1.3). Catalysed by dihydrofolate reductase: 111710163, 111716638. Alternatively: Tetrahydrofolate + NADP+ <=> Dihydrofolate + NADPH + H+ (R00939, EC 1.5.1.3). Catalysed by dihydrofolate reductase: 111710163, 111716638.

Further reactions
- 7,8-Dihydroneopterin 3'-triphosphate => 6-Carboxy-5,6,7,8-tetrahydropterin. 7,8-Dihydroneopterin 3'-triphosphate + H2O <=> 6-Carboxy-5,6,7,8-tetrahydropterin + Acetaldehyde + Triphosphate (R09959, EC 4.1.2.50). Catalysed by 6-pyruvoyltetrahydropterin/6-carboxytetrahydropterin synthase: purple.
- Dihydrofolate <=> Folate. Dihydrofolate + NAD+ <=> Folate + NADH + H+ (R02235, EC 1.5.1.3). Catalysed by dihydrofolate reductase: 111710163, 111716638.
- Folate => Tetrahydrofolate. Tetrahydrofolate + 2 NAD+ <=> Folate + 2 NADH + 2 H+ (R00937, EC 1.5.1.3). Catalysed by dihydrofolate reductase: 111710163, 111716638.
- Tetrahydrofolate <=> THF-L-glutamate. ATP + Tetrahydrofolate + L-Glutamate <=> ADP + Orthophosphate + THF-L-glutamate (R00942, EC 6.3.2.17). Catalysed by folylpolyglutamate synthase: 111715119.
- Folate => Tetrahydrofolate. Tetrahydrofolate + 2 NADP+ <=> Folate + 2 NADPH + 2 H+ (R00940, EC 1.5.1.3). Catalysed by dihydrofolate reductase: 111710163, 111716638.
- Dihydrofolate <=> Folate. Dihydrofolate + NADP+ <=> Folate + NADPH + H+ (R02236, EC 1.5.1.3). Catalysed by dihydrofolate reductase: 111710163, 111716638.
- 6-Pyruvoyltetrahydropterin => 6-Lactoyl-5,6,7,8-tetrahydropterin. 6-Lactoyl-5,6,7,8-tetrahydropterin + NADP+ <=> 6-Pyruvoyltetrahydropterin + NADPH + H+ (R04285, EC 1.1.1.184). Catalysed by carbonyl reductase 1: 111699123, 111713161.
- 6-Lactoyl-5,6,7,8-tetrahydropterin => Tetrahydrobiopterin. Tetrahydrobiopterin + NADP+ <=> 6-Lactoyl-5,6,7,8-tetrahydropterin + NADPH + H+ (R01813, EC 1.1.1.153). Catalysed by sepiapterin reductase: 111706962.
- Tetrahydrobiopterin => 4a-Hydroxytetrahydrobiopterin. L-Phenylalanine + Tetrahydrobiopterin + Oxygen <=> L-Tyrosine + 4a-Hydroxytetrahydrobiopterin (R07211, EC 1.14.16.1). Catalysed by phenylalanine-4-hydroxylase: 111718414.
- 4a-Hydroxytetrahydrobiopterin => Dihydrobiopterin. 4a-Hydroxytetrahydrobiopterin <=> Dihydrobiopterin + H2O (R04734, EC 4.2.1.96). Catalysed by 4a-hydroxytetrahydrobiopterin dehydratase: Pcd (111715012).
- Dihydrobiopterin <=> Tetrahydrobiopterin. Dihydrobiopterin + NADH + H+ <=> Tetrahydrobiopterin + NAD+ (R01793, EC 1.5.1.34). Catalysed by dihydropteridine reductase: Dhpr (111705212), 111711906.
- Tetrahydrobiopterin => 4a-Hydroxytetrahydrobiopterin. L-Tyrosine + Tetrahydrobiopterin + Oxygen <=> 3,4-Dihydroxy-L-phenylalanine + 4a-Hydroxytetrahydrobiopterin (R07212, EC 1.14.16.2). Catalysed by tyrosine 3-monooxygenase: 111708445.
- Tetrahydrobiopterin => 4a-Hydroxytetrahydrobiopterin. L-Tryptophan + Tetrahydrobiopterin + Oxygen <=> 5-Hydroxy-L-tryptophan + 4a-Hydroxytetrahydrobiopterin (R07213, EC 1.14.16.4). Catalysed by tryptophan 5-monooxygenase: Trhn (111699592).
- Dihydrobiopterin <=> Tetrahydrobiopterin. Dihydrobiopterin + NADPH + H+ <=> Tetrahydrobiopterin + NADP+ (R01794, EC 1.5.1.34). Catalysed by dihydropteridine reductase: Dhpr, 111711906.
- 7,8-Dihydrobiopterin => Tetrahydrobiopterin. Tetrahydrobiopterin + NADP+ <=> 7,8-Dihydrobiopterin + NADPH + H+ (R11765, EC 1.5.1.3). Catalysed by dihydrofolate reductase: 111710163, 111716638.
- Sepiapterin => 7,8-Dihydrobiopterin. 7,8-Dihydrobiopterin + NADP+ <=> Sepiapterin + NADPH + H+ (R02975, EC 1.1.1.153, 1.1.1.184). Catalysed by sepiapterin reductase: 111706962; carbonyl reductase 1: 111699123, 111713161.
- 6-Pyruvoyltetrahydropterin => 6-(1'-Hydroxy-2'-oxopropyl)-tetrahydropterin. 6-(1'-Hydroxy-2'-oxopropyl)-tetrahydropterin + NADP+ <=> 6-Pyruvoyltetrahydropterin + NADPH + H+ (R11763, EC 1.1.1.153). Catalysed by sepiapterin reductase: 111706962.
- Molybdoenzyme molybdenum cofactor => Thio-molybdenum cofactor. Molybdoenzyme molybdenum cofactor + L-Cysteine + Reduced acceptor + H+ <=> Thio-molybdenum cofactor + L-Alanine + H2O + Acceptor (R11583, EC 2.8.1.9). Catalysed by molybdenum cofactor sulfurtransferase: 111695368.
- THF-polyglutamate <=> THF-polyglutamate. ATP + THF-polyglutamate(n) + L-Glutamate <=> ADP + Orthophosphate + THF-polyglutamate(n+1) (R04241, EC 6.3.2.17). Catalysed by folylpolyglutamate synthase: 111715119.
- THF-polyglutamate => Tetrahydrofolate. THF-polyglutamate + (n-1) H2O <=> Tetrahydrofolate + (n-1) L-Glutamate (R04242, EC 3.4.19.9). Catalysed by gamma-glutamyl hydrolase: 111711448, 111714885, 111715381.

Name of this pathway: Folate biosynthesis - Eurytemora carolleeae
KEGG pathway eaf00790
Class: Metabolism > Metabolism of cofactors and vitamins

Modules complete in this genome
- Tetrahydrobiopterin biosynthesis, GTP => BH4 (M00842)
- Molybdenum cofactor biosynthesis, GTP => molybdenum cofactor (M00880)
